A KEGG organism pathway
Organism: Pan paniscus (bonobo) (Eukaryotes > Animals > Mammals > Primates)
The steps and any description are KEGG's general ones. This genome's genes are matched to them by orthology.

[Interactions and regulation (reference wiring, genes placed by orthology)]
  LIF activates LIFR/IL6ST.
  LIFR/IL6ST activates JAK1/JAK2/JAK3, GRB2 and PIK3CD group (PIK3CD, PIK3CB, PIK3CA, PIK3R2, PIK3R3, PIK3R1).
  PIK3CD group indirectly activates AKT3/AKT1/AKT2.
  GRB2 indirectly activates MAP2K1/MAP2K2/100988437 [MAP2K2].
  MAP2K1/MAP2K2/100988437 [MAP2K2] activates MAPK3/MAPK1 by phosphorylation.
  MAPK3/MAPK1 inhibits TBX3.
  TBX3 induces expression of NANOG/100990900 [NANOG].
  NANOG/100990900 [NANOG] induces expression of POU5F1B/POU5F1/100985881 [POU5F].
  POU5F1B/POU5F1/100985881 [POU5F] induces expression of SOX2.
  SOX2 induces expression of NANOG/100990900 [NANOG].
  JAK1/JAK2/JAK3 activates STAT3.
  STAT3 induces expression of KLF4 and MYC.
  KLF4 induces expression of SOX2.
  INHBA group (INHBA, INHBB, INHBC, INHBE) activates ACVR1B group (ACVR1B, ACVR1C, ACVR2A, ACVR2B).
  ACVR1B group activates SMAD2/SMAD3.
  NODAL activates ACVR1B group.
  BMP4 activates BMPR1A group (BMPR1A, BMPR1B, ACVR1, BMPR2, 100967284 [BMPR1A]).
  BMPR1A group activates SMAD1/SMAD5/SMAD9.
  BMPR1A group indirectly inhibits MAPK3/MAPK1 and MAPK11 group (MAPK11, MAPK12, MAPK13, MAPK14).
  SMAD1/SMAD5/SMAD9 induces expression of DUSP9 and ID1 group (ID1, ID2, ID3, ID4).
  SMAD1/SMAD5/SMAD9 binds SMAD4.
  DUSP9 inhibits MAPK3/MAPK1.
  WNT1 group (WNT1, WNT2B, WNT2, WNT3A, WNT3, WNT4, WNT5B, WNT5A, WNT6, WNT7B, WNT7A, WNT8B, WNT8A, WNT9A, WNT9B, WNT10A, WNT10B, WNT11, WNT16) activates FZD2 group (FZD2, FZD3, FZD4, FZD5, FZD8, FZD6, FZD7, FZD1, FZD10, FZD9).
  FZD2 group activates DVL3/DVL2/DVL1.
  DVL3/DVL2/DVL1 inhibits GSK3B.
  GSK3B inhibits CTNNB1 by phosphorylation.
  CTNNB1 inhibits TCF3.
  TCF3 represses expression of ESRRB.
  The complex of APC/APC2 + AXIN1/AXIN2 + CTNNB1 activates TCF7.
  SMAD2/SMAD3 binds SMAD4.
  FGF2 activates FGFR1 group (FGFR1, FGFR2, FGFR3, FGFR4).
  FGFR1 group activates HRAS/KRAS/NRAS and PIK3CD group.
  HRAS/KRAS/NRAS activates RAF1.
  RAF1 activates MAP2K1/MAP2K2/100988437 [MAP2K2] by phosphorylation.
  IGF1 activates IGF1R.
  IGF1R activates PIK3CD group.
  WNT1 group activates FZD2 group.
  GSK3B inhibits MYC by phosphorylation.

[Genes]
  WNT2B (100983371): protein Wnt-2b [K00182]
  WNT2 (100990322): protein Wnt-2 [K00182]
  WNT3A (100977143): protein Wnt-3a [K00312]
  WNT3 (100992553): proto-oncogene Wnt-3 [K00312]
  WNT4 (100992168): protein Wnt-4 [K00408]
  WNT5B (100975676): protein Wnt-5b isoform X2 [K00444]
  WNT5A (100990957): protein Wnt-5a isoform X1 [K00444]
  WNT6 (100987794): protein Wnt-6 [K00445]
  WNT7B (100977315): protein Wnt-7b isoform X2 [K00572]
  WNT7A (100995012): protein Wnt-7a isoform X1 [K00572]
  WNT8B (100969578): protein Wnt-8b [K00714]
  WNT8A (100993563): protein Wnt-8a isoform X1 [K00714]
  WNT8B (130540558): protein Wnt-8b [K00714]
  PIK3CD (100989732): phosphatidylinositol 4,5-bisphosphate 3-kinase catalytic subunit delta isoform isoform X1 [K00922; EC 2.7.1.153]
  PIK3CB (100990108): phosphatidylinositol 4,5-bisphosphate 3-kinase catalytic subunit beta isoform isoform X1 [K00922; EC 2.7.1.153]
  PIK3CA (100990828): phosphatidylinositol 4,5-bisphosphate 3-kinase catalytic subunit alpha isoform [K00922; EC 2.7.1.153]
  WNT9A (100986204): protein Wnt-9a [K01064]
  WNT9B (100993261): protein Wnt-9b isoform X1 [K01064]
  WNT10A (100988140): protein Wnt-10a [K01357]
  WNT10B (100995123): protein Wnt-10b [K01357]
  WNT11 (100989115): protein Wnt-11 [K01384]
  WNT16 (100985948): protein Wnt-16 isoform X1 [K01558]
  APC (100992823): adenomatous polyposis coli protein isoform X9 [K02085]
  APC2 (129394699): adenomatous polyposis coli protein 2 isoform X1 [K02085]
  CTNNB1 (100982035): catenin beta-1 isoform X1 [K02105]
  AXIN1 (100986279): axin-1 isoform X1 [K02157]
  FZD2 (100994538): frizzled-2 [K02235]
  FZD3 (100984879): frizzled-3 isoform X1 [K02329]
  DVL3 (100977837): segment polarity protein dishevelled homolog DVL-3 isoform X1 [K02353]
  DVL2 (100986952): segment polarity protein dishevelled homolog DVL-2 isoform X1 [K02353]
  DVL1 (100991559): segment polarity protein dishevelled homolog DVL-1 isoform X1 [K02353]
  FZD4 (100984214): frizzled-4 [K02354]
  FZD5 (100977034): frizzled-5 [K02375]
  FZD8 (117974549): frizzled-8 [K02375]
  FZD6 (100980889): frizzled-6 [K02376]
  FZD7 (100983788): frizzled-7 [K02432]
  FZD1 (103784670): frizzled-1 [K02432]
  TCF7 (100980839): transcription factor 7 isoform X2 [K02620]
  PIK3R2 (100969981): phosphatidylinositol 3-kinase regulatory subunit beta [K02649]
  PIK3R3 (100986080): phosphatidylinositol 3-kinase regulatory subunit gamma isoform X2 [K02649]
  PIK3R1 (100994315): phosphatidylinositol 3-kinase regulatory subunit alpha isoform X1 [K02649]
  HRAS (100993386): GTPase HRas isoform X1 [K02833]
  FZD10 (100977692): frizzled-10 [K02842]
  FZD9 (100982738): frizzled-9 [K02842]
  GSK3B (100972306): glycogen synthase kinase-3 beta isoform X2 [K03083; EC 2.7.11.26]
  WNT1 (100995465): proto-oncogene Wnt-1 [K03209]
  FGFR1 (100988115): fibroblast growth factor receptor 1 isoform X8 [K04362; EC 2.7.10.1]
  GRB2 (100993451): growth factor receptor-bound protein 2 [K04364]
  RAF1 (100972902): RAF proto-oncogene serine/threonine-protein kinase isoform X1 [K04366; EC 2.7.11.1]
  MAP2K1 (100988422): dual specificity mitogen-activated protein kinase kinase 1 [K04368; EC 2.7.12.2]
  MAP2K2 (100977025): dual specificity mitogen-activated protein kinase kinase 2 isoform X3 [K04369; EC 2.7.12.2]
  100988437: dual specificity mitogen-activated protein kinase kinase 2-like [K04369; EC 2.7.12.2]
  MAPK3 (100979542): mitogen-activated protein kinase 3 isoform X1 [K04371; EC 2.7.11.24]
  MAPK1 (100995567): mitogen-activated protein kinase 1 [K04371; EC 2.7.11.24]
  MYC (103786410): myc proto-oncogene protein [K04377]
  AXIN2 (100990800): axin-2 isoform X1 [K04385]
  MAPK11 (100980937): mitogen-activated protein kinase 11 isoform X1 [K04441; EC 2.7.11.24]
  MAPK12 (100981268): mitogen-activated protein kinase 12 isoform X1 [K04441; EC 2.7.11.24]
  MAPK13 (100982544): mitogen-activated protein kinase 13 isoform X4 [K04441; EC 2.7.11.24]
  MAPK14 (100983649): mitogen-activated protein kinase 14 isoform X4 [K04441; EC 2.7.11.24]
  JAK2 (100979742): tyrosine-protein kinase JAK2 isoform X1 [K04447; EC 2.7.10.2]
  AKT3 (100969217): RAC-gamma serine/threonine-protein kinase isoform X3 [K04456; EC 2.7.11.1]
  AKT1 (100969444): RAC-alpha serine/threonine-protein kinase [K04456; EC 2.7.11.1]
  AKT2 (100991804): RAC-beta serine/threonine-protein kinase isoform X1 [K04456; EC 2.7.11.1]
  SMAD2 (100980706): mothers against decapentaplegic homolog 2 isoform X1 [K04500]
  SMAD4 (100991127): mothers against decapentaplegic homolog 4 isoform X1 [K04501]
  BMP4 (100987443): bone morphogenetic protein 4 isoform X1 [K04662]
  NODAL (100979020): nodal homolog [K04666]
  INHBA (100985044): inhibin beta A chain [K04667]
  LEFTY2 (100968806): left-right determination factor 2 [K04668]
  100969502: left-right determination factor 1 [K04668]
  ACVR2A (100978909): activin receptor type-2A isoform X1 [K04670; EC 2.7.11.30]
  BMPR2 (100987362): bone morphogenetic protein receptor type-2 isoform X1 [K04671; EC 2.7.11.30]
  100967284: bone morphogenetic protein receptor type-1A-like [K04673; EC 2.7.11.30]
  BMPR1A (100973488): bone morphogenetic protein receptor type-1A isoform X1 [K04673; EC 2.7.11.30]
  ACVR1 (100967435): activin receptor type-1 [K04675; EC 2.7.11.30]
  SMAD1 (100992068): mothers against decapentaplegic homolog 1 isoform X1 [K04676]
  ID1 (100994269): DNA-binding protein inhibitor ID-1 [K04680]
  STAT3 (100987766): signal transducer and activator of transcription 3 isoform X7 [K04692]
  LIFR (100970737): leukemia inhibitory factor receptor [K05058]
  IL6ST (100992032): interleukin-6 receptor subunit beta isoform X1 [K05060]
  IGF1R (100981083): insulin-like growth factor 1 receptor isoform X1 [K05087; EC 2.7.10.1]
  FGFR2 (100981139): fibroblast growth factor receptor 2 isoform X1 [K05093; EC 2.7.10.1]
  FGFR3 (100976551): fibroblast growth factor receptor 3 isoform X1 [K05094; EC 2.7.10.1]
  FGFR4 (100991315): fibroblast growth factor receptor 4 isoform X1 [K05095; EC 2.7.10.1]
  LIF (100971303): leukemia inhibitory factor [K05419]
  IGF1 (100982978): insulin-like growth factor I isoform X1 [K05459]
  KRAS (100990801): GTPase KRas isoform X1 [K07827]
  NRAS (100970465): GTPase NRas isoform X2 [K07828]
  ONECUT1 (100983846): hepatocyte nuclear factor 6 [K08026]
  PAX6 (100974759): paired box protein Pax-6 isoform X5 [K08031]
  ESRRB (100979994): steroid hormone receptor ERR2 isoform X2 [K08553]
  TCF3 (100969894): transcription factor E2-alpha isoform X1 [K09063]
  HAND1 (100981382): heart- and neural crest derivatives-expressed protein 1 [K09071]
  NEUROG1 (100974192): neurogenin-1 [K09081]
  REST (100968041): RE1-silencing transcription factor [K09222]
  HOXD1 (100967889): homeobox protein Hox-D1 [K09301]
  HOXA1 (100980226): homeobox protein Hox-A1 isoform X1 [K09301]
  HOXB1 (100991792): homeobox protein Hox-B1 [K09301]
  OTX1 (100976565): homeobox protein OTX1 [K09326]
  HESX1 (100967444): homeobox expressed in ES cells 1 [K09354]
  POU5F1B (100972855): putative POU domain, class 5, transcription factor 1B [K09367]
  100985881: POU domain, class 5, transcription factor 1-like [K09367]
  POU5F1 (100994428): POU domain, class 5, transcription factor 1 [K09367]
  ISL1 (100976744): insulin gene enhancer protein ISL-1 [K09370]
  ZFHX3 (100973269): zinc finger homeobox protein 3 isoform X1 [K09378]
  NANOG (100988765): homeobox protein NANOG isoform X1 [K10164]
  100990900: putative homeobox protein NANOG2 [K10164]
  TBX3 (100985552): T-box transcription factor TBX3 isoform X1 [K10177]
  RIF1 (100995759): telomere-associated protein RIF1 isoform X8 [K11138]
  JAK1 (100972202): tyrosine-protein kinase JAK1 isoform X1 [K11217; EC 2.7.10.2]
  JAK3 (100972035): tyrosine-protein kinase JAK3 isoform X2 [K11218; EC 2.7.10.2]
  KAT6A (100993280): histone acetyltransferase KAT6A isoform X1 [K11305; EC 2.3.1.48]
  SETDB1 (100972839): histone-lysine N-methyltransferase SETDB1 isoform X4 [K11421; EC 2.1.1.366]
  BMI1 (100982779): polycomb complex protein BMI-1 [K11459]
  PCGF2 (100970025): polycomb group RING finger protein 2 [K11460]
  PCGF6 (100972310): polycomb group RING finger protein 6 [K11470]
  JARID2 (100981005): protein Jumonji isoform X2 [K11478]
  PCGF1 (100986172): polycomb group RING finger protein 1 [K11487]
  PCGF3 (100982044): polycomb group RING finger protein 3 isoform X1 [K11488]
  PCGF5 (100983359): polycomb group RING finger protein 5 isoform X1 [K11489]
  ACVR1B (100978253): activin receptor type-1B isoform X1 [K13567; EC 2.7.11.30]
  ACVR1C (100968350): activin receptor type-1C isoform X1 [K13568; EC 2.7.11.30]
  BMPR1B (100991587): bone morphogenetic protein receptor type-1B isoform X1 [K13578; EC 2.7.11.30]
  ACVR2B (100993873): activin receptor type-2B isoform X2 [K13596; EC 2.7.11.30]
  SMARCAD1 (100989681): SWI/SNF-related matrix-associated actin-dependent regulator of chromatin subfamily A containing DEAD/H box 1 isoform X1 [K14439; EC 5.6.2.-]
  MEIS1 (100987325): homeobox protein Meis1 isoform X6 [K15613]
  SMAD5 (100969842): mothers against decapentaplegic homolog 5 [K16790]
  SMAD9 (100985172): mothers against decapentaplegic homolog 9 [K16791]
  SOX2 (100974432): transcription factor SOX-2 [K16796]
  ID2 (100985375): DNA-binding protein inhibitor ID-2 [K17693]
  ID3 (100984742): DNA-binding protein inhibitor ID-3 [K17694]
  ID4 (117980536): DNA-binding protein inhibitor ID-4 [K17695]
  KLF4 (100990793): Krueppel-like factor 4 isoform X2 [K17846]
  MYF5 (100979557): myogenic factor 5 [K18484]
  ZIC3 (100972338): zinc finger protein ZIC 3 isoform X2 [K18487]
  DLX5 (100995470): homeobox protein DLX-5 [K18489]
  ESX1 (100971350): homeobox protein ESX1 [K18491]
  LHX5 (100988571): LIM/homeobox protein Lhx5 [K18493]
  FGF2 (100968351): fibroblast growth factor 2 [K18497]
  DUSP9 (100977037): dual specificity protein phosphatase 9 isoform X3 [K18498; EC 3.1.3.16, 3.1.3.48]
  SKIL (100979585): Ski-like protein [K18499]
  INHBB (100982104): inhibin beta B chain [K22687]
  INHBC (100983698): inhibin beta C chain [K22688]
  INHBE (100983353): inhibin beta E chain [K22689]
  SMAD3 (100993322): mothers against decapentaplegic homolog 3 isoform X1 [K23605]

The pathway described above: Signaling pathways regulating pluripotency of stem cells - Pan paniscus (bonobo)
KEGG pathway pps04550
Class: Cellular Processes > Cellular community - eukaryotes
